EMBL GEMs Gordonia kroppenstedtii DSM 45133 NP8 5: Glycolysis / Gluconeogenesis
Organism: Gordonia kroppenstedtii DSM 45133 NP8 5
20 reactions and 25 genes.
The model file names no subsystems; reactions are grouped by the subsystem or pathway that their identifiers have in BiGG, VMH, KEGG or MetaCyc, so a group may be only a fragment of its pathway.

1. Alcohol dehydrogenase (ethanol, NADP) (ALCD2y), EC 1.1.1.1, 1.1.1.184, 1.1.1.2
   Ethanol + NADP+ <=> Acetaldehyde + H+ + NADPH  (cytosol)
   Genes: WP_043452022.1

2. Enolase (ENO), EC 4.2.1.11
   D-Glycerate 2-phosphate <=> H2O + Phosphoenolpyruvate  (cytosol)
   Genes: WP_018177548.1 or WP_018179483.1

3. Pyruvate kinase (PYK), EC 2.7.1.40
   ADP + H+ + Phosphoenolpyruvate => ATP + Pyruvate  (cytosol)
   Genes: WP_026303661.1

4. L-lactate dehydrogenase (LDH_L), EC 1.1.1.27
   L-Lactate + NAD+ <=> H+ + NADH + Pyruvate  (cytosol)
   Genes: WP_018177853.1

5. Pyruvate dehydrogenase (PDH), EC 2.3.1.12
   CoA + NAD+ + Pyruvate => Acetyl-CoA + CO2 + NADH  (cytosol)
   Genes: WP_018180077.1 and WP_018180145.1 and WP_026303100.1

6. Fructose-bisphosphate aldolase (FBA), EC 4.1.2.13
   D-Fructose 1,6-bisphosphate <=> Dihydroxyacetone phosphate + Glyceraldehyde 3-phosphate  (cytosol)
   Genes: WP_018177899.1

7. Triose-phosphate isomerase (TPI), EC 5.3.1.1
   Dihydroxyacetone phosphate <=> Glyceraldehyde 3-phosphate  (cytosol)
   Genes: WP_018179452.1

8. Glyceraldehyde-3-phosphate dehydrogenase (GAPD), EC 1.2.1.59
   Glyceraldehyde 3-phosphate + NAD+ + Phosphate <=> 3-Phospho-D-glyceroyl phosphate + H+ + NADH  (cytosol)
   Genes: WP_018179454.1

9. Phosphoglycerate kinase (PGK), EC 2.7.2.3
   3-Phospho-D-glycerate + ATP <=> 3-Phospho-D-glyceroyl phosphate + ADP  (cytosol)
   Genes: WP_018179453.1

10. Fructose-bisphosphatase (FBP), EC 3.1.3.11
   D-Fructose 1,6-bisphosphate + H2O => D-Fructose 6-phosphate + Phosphate  (cytosol)
   Genes: WP_026303523.1

11. Glucose-6-phosphate isomerase (PGI), EC 5.3.1.9
   D-Glucose 6-phosphate <=> D-Fructose 6-phosphate  (cytosol)
   Genes: WP_018178438.1

12. Glycine-cleavage complex (GCCc), EC 1.8.1.4
   NAD+ + Dihydrolipolprotein => H+ + NADH + Lipoylprotein  (cytosol)
   Genes: WP_018178651.1 and WP_018180740.1

13. Hexokinase (D-glucose:ATP) (HEX1), EC 2.7.1.2
   ATP + D-Glucose => ADP + D-Glucose 6-phosphate + H+  (cytosol)
   Genes: WP_018180039.1

14. PEPCK re (PEPCK_re), EC 4.1.1.32
   GTP + Oxaloacetate => CO2 + GDP + Phosphoenolpyruvate  (cytosol)
   Genes: WP_018178200.1

15. Phosphoglycerate mutase (PGM), EC 5.4.2.12
   D-Glycerate 2-phosphate <=> 3-Phospho-D-glycerate  (cytosol)
   Genes: WP_018177286.1 or WP_018179859.1 or WP_043450984.1 or WP_081622513.1 or WP_081622565.1

16. 1,4-alpha-glucan branching enzyme (glycogen -> bglycogen) (GLBRAN2), EC 2.4.1.18
   Glycogen => Branching glycogen  (cytosol)
   Genes: WP_018179515.1

17. Glycogen debranching enzyme (bglycogen -> glycogen) (GLDBRAN2), EC 2.4.1.18
   Branching glycogen => Glycogen  (cytosol)

18. Glycogen phosphorylase (GLCP)
   Glycogen + Phosphate => D-Glucose 1-phosphate  (cytosol)
   Genes: WP_018179515.1

19. Glucose-1-phosphate adenylyltransferase (GLGC), EC 2.7.7.27
   ATP + D-Glucose 1-phosphate + H+ => ADPglucose + Diphosphate  (cytosol)
   Genes: WP_018179063.1

20. Glycogen synthase (ADPGlc) (GLCS1), EC 2.4.1.21
   ADPglucose => ADP + Glycogen + H+  (cytosol)

Genes: WP_043452022.1, WP_018177548.1, WP_018179483.1, WP_018177899.1, WP_026303523.1, WP_018179454.1, WP_018178651.1, WP_018180740.1, WP_018179515.1, WP_018179063.1, WP_018180039.1, WP_018177853.1, WP_018180077.1, WP_018180145.1, WP_026303100.1, WP_018178200.1, WP_018178438.1, WP_018179453.1, WP_018177286.1, WP_018179859.1, WP_043450984.1, WP_081622513.1, WP_081622565.1, WP_026303661.1, WP_018179452.1